MapMan bin: Protein homeostasis > proteolysis > cysteine-type peptidase activities > C1-class protease (Papain)
Species: Setaria italica
Database: MapMan bin assignment (PLAZA 5.0)
Identifier: 19.4.1.1
Parent bin: Protein homeostasis > proteolysis > cysteine-type peptidase activities

Genes assigned to this bin (34):
Seita.1G158600, Seita.2G220600, Seita.8G118500, Seita.7G037800, Seita.5G467700, Seita.3G032700, Seita.3G067600, Seita.6G096100, Seita.7G038500, Seita.7G048200, Seita.6G096300, Seita.6G245800, Seita.8G061700, Seita.8G061600, Seita.6G095900, Seita.9G089100, Seita.8G061300, Seita.7G038100, Seita.8G061400, Seita.8G038200, Seita.8G061800, Seita.8G000400, Seita.6G096200, Seita.7G038600, Seita.3G280700,
Seita.7G264300, Seita.8G118100, Seita.3G185600, Seita.7G038400, Seita.8G111100, Seita.6G096000, Seita.3G324000, Seita.5G420800, Seita.5G311900
